# Protein homeostasis > ubiquitin-proteasome system > 26S proteasome > 19S regulatory particle > ATPase components > regulatory component RPT2

Organism: Vaccinium macrocarpon
Source: MapMan bin assignment (PLAZA 5.0)

Genes assigned to this bin (1):
- vmacro14769

Identifier: 19.2.5.2.1.2
Parent bin: Protein homeostasis > ubiquitin-proteasome system > 26S proteasome > 19S regulatory particle > ATPase components
